FAD biosynthesis in Dietzia natronolimnaea

Class: Cofactor biosynthesis. Proteins placed by automatic annotation (unreviewed entries).

Sub-pathway: FAD from FMN
Step 1 of 1: FAD synthase (EC 2.7.7.2); riboflavin kinase (EC 2.7.1.26). Genes: CEY15_00465 (A0A2A2WUT8)
  FMN + ATP + H(+) = FAD + diphosphate [RHEA:17237]
  riboflavin + ATP = FMN + ADP + H(+) [RHEA:14357]
